# Glutathione metabolism - Marilutibacter alkalisoli
KEGG pathway lyj00480
Organism: Marilutibacter alkalisoli (Prokaryotes > Bacteria > other Gammaproteobacteria > Marilutibacter)
Derived from the reference map by orthology, which does not show that the pathway is active here.
Class: Metabolism > Metabolism of other amino acids

## Reactions
5-Oxoproline => L-Glutamate. ATP + 5-Oxoproline + 2 H2O <=> ADP + Orthophosphate + L-Glutamate (R00251, EC 3.5.2.9). Catalysed by 5-oxoprolinase (ATP-hydrolysing) subunit A: FKV23_06560; 5-oxoprolinase (ATP-hydrolysing) subunit B: pxpB (FKV23_06570); 5-oxoprolinase (ATP-hydrolysing) subunit C: FKV23_06565.
Glutathione => Cys-Gly + L-Glutamate. Glutathione + H2O <=> Cys-Gly + L-Glutamate (R00494, EC 3.4.19.13). Catalysed by gamma-glutamyltranspeptidase / glutathione hydrolase: ggt (FKV23_04680).
Glutathione + L-Amino acid => (5-L-Glutamyl)-L-amino acid + Cys-Gly. Glutathione + L-Amino acid <=> Cys-Gly + (5-L-Glutamyl)-L-amino acid (R01262, EC 2.3.2.2). Catalysed by gamma-glutamyltranspeptidase / glutathione hydrolase: ggt.
R-S-Glutathione => R-S-Cysteinylglycine + L-Glutamate. R-S-Glutathione + H2O <=> R-S-Cysteinylglycine + L-Glutamate (R03916, EC 2.3.2.2). Catalysed by gamma-glutamyltranspeptidase / glutathione hydrolase: ggt.

## Modules complete in this genome
Glutathione biosynthesis, glutamate => glutathione (M00118)
